Degradation of flavonoids - Pseudomonas muyukensis
KEGG pathway pmuy00946
Organism: Pseudomonas muyukensis (Prokaryotes > Bacteria > other Gammaproteobacteria > Pseudomonas)
Derived from the reference map by orthology, which does not show that the pathway is active here.
Class: Metabolism > Biosynthesis of other secondary metabolites

[Reactions]
* Daidzin => Daidzein. Daidzin + H2O <=> Daidzein + beta-D-Glucose (R13051, EC 3.2.1.21). Catalysed by beta-glucosidase: bglX (KSS95_08265).
* Genistin => Genistein. Genistin + H2O <=> Genistein + beta-D-Glucose (R13052, EC 3.2.1.21). Catalysed by beta-glucosidase: bglX.
* Isoquercitrin => Quercetin. Isoquercitrin + H2O <=> Quercetin + beta-D-Glucose (R13065, EC 3.2.1.21). Catalysed by beta-glucosidase: bglX.
* Naringenin 7-O-beta-D-glucoside => Naringenin. Naringenin 7-O-beta-D-glucoside + H2O <=> Naringenin + beta-D-Glucose (R13081, EC 3.2.1.21). Catalysed by beta-glucosidase: bglX.
